Histidine metabolism - Mucilaginibacter tundrae
KEGG pathway mtud00340
Organism: Mucilaginibacter tundrae (Prokaryotes > Bacteria > Bacteroidota > Mucilaginibacter)
Derived from the reference map by orthology, which does not show that the pathway is active here.
Only part of this genome's gene assignments is listed here.
Class: Metabolism > Amino acid metabolism

[Reactions]
- Urocanate => 4-Imidazolone-5-propanoate. 4-Imidazolone-5-propanoate <=> Urocanate + H2O (R02914, EC 4.2.1.49). Catalysed by urocanate hydratase: hutU (HDF19_08540).
